EMBL GEMs Magnetospirillum caucaseum SO 1: Reactions with no subsystem
Organism: Magnetospirillum caucaseum SO 1
14 reactions and 11 genes.

- Arsenate + Reduced thioredoxin → Arsenite + H2O + Oxidized thioredoxin in the cytosol. Arsenate reductase (thioredoxin) (EC 1.20.4.4), encoded by WP_008615132.1.
- (S)-3-Hydroxydodecanoyl-CoA ⇌ H2O + Trans Dodec 2 enoyl CoA in the cytosol. 3 hydroxyacyl CoA dehydratase  3 hydroxydodecanoyl CoA, encoded by WP_008613364.1 or WP_008614565.1.
- Glutaredoxin (oxidized) + 2 Reduced glutathione → Glutaredoxin (reduced) + Oxidized glutathione in the cytosol. Glutaredoxin reductase (EC 1.8.4.2), encoded by WP_008620596.1 or WP_008621857.1.
- 2 Reduced glutathione + S-Sulfo-L-cysteine ⇌ L-Cysteine + Oxidized glutathione + H+ + Sulfite in the cytosol. SCYSSL, no gene assigned.
- 0.000215957 10-Formyltetrahydrofolate + 0.497466 L-Alanine + 0.000215957 S-Adenosyl-L-methionine + 0.286451 L-Arginine + 0.233442 L-Asparagine + 0.233442 L-Aspartate + 52.4155 ATP + 0.00504062 Calcium + 0.00504062 Chloride + 0.000557809 CoA + 9.68419e-05 Co2+ + 0.129292 CTP + 0.000686609 Cu2+ + 0.0886878 L-Cysteine + 0.0253397 DATP + 0.0261638 DCTP + 0.0261638 DGTP + 0.0253397 DTTP + 0.000215957 FAD + 0.00650293 Fe2+ + 0.00756142 Fe3+ + 0.254849 L-Glutamine + 0.254849 L-Glutamate + 0.59329 Glycine + 0.208303 GTP + 47.0666 H2O + 0.0917461 L-Histidine + 0.281354 L-Isoleucine + 0.189029 Potassium + 0.436303 L-Leucine + 0.332324 L-Lysine + 0.148832 L-Methionine + 0.00840103 Magnesium + 0.000215957 5,10-Methylenetetrahydrofolate + 0.000669178 Mn2+ + 9.68419e-05 Menaquinol 8 + 0.00177318 NAD+ + 0.000432883 NADP+ + 0.179414 L-Phenylalanine + 0.214074 L-Proline + 0.000215957 Pyridoxal 5'-phosphate + 0.000215957 Riboflavin + 0.208977 L-Serine + 0.004201 Sulfate + 0.000215957 5,6,7,8-Tetrahydrofolate + 0.000215957 Thiamine diphosphate + 0.245675 L-Threonine + 0.0550478 L-Tryptophan + 0.133541 L-Tyrosine + 0.0968419 Undecaprenyl-diphospho-N-acetylmuramoyl-(N-acetylglucosamine)-L-ala-D-glu-meso-2,6-diaminopimeloyl-D-ala-D-ala + 0.139553 UTP + 0.409798 L-Valine + 0.000330231 Zinc → 52.2462 ADP + 52.2462 H+ + 52.242 Phosphate + 0.749462 Diphosphate in the cytosol. Biomass reaction, no gene assigned.
- Acetoacetyl-CoA + H+ + NADH ⇌ NAD+ + S 3 Hydroxybutyryl CoA in the cytosol. 3 hydroxyacyl CoA dehydrogenase  acetoacetyl CoA, encoded by WP_008619460.1.
- S 3 Hydroxybutyryl CoA ⇌ Crotonoyl-CoA + H2O in the cytosol. 3 hydroxyacyl CoA dehydratase  3 hydroxybutanoyl CoA, encoded by WP_008613364.1 or WP_008614565.1.
- 2-Hydroxyhepta-2-4-dienedioate ⇌ 2-Oxohept-3-ene-1,7-dioate in the cytosol. 2-hydroxyhepta-2,4-diene-1,7-dioate isomerase, no gene assigned.
- 3-Oxohexanoyl-CoA + CoA → Acetyl-CoA + Butanoyl-CoA in the cytosol. 3-ketoacyl-CoA thiolase (EC 2.3.1.9), encoded by WP_008621364.1.
- Acetoacetyl-CoA + Acetyl-CoA + H2O → CoA + H+ + Hydroxymethylglutaryl CoA in the cytosol. Hydroxymethylglutaryl CoA synthase (ir) (EC 2.3.3.10), no gene assigned.
- 3-Phospho-D-glyceroyl phosphate + ADP ⇌ 3-Phospho-D-glycerate + ATP in the cytosol. Phosphoglycerate kinase, encoded by WP_008614780.1.
- L-Glutamate + N-Succinyl-2-L-amino-6-oxoheptanedioate → 2-Oxoglutarate + N-Succinyl-LL-2,6-diaminoheptanedioate in the cytosol. Succinyldiaminopimelate transaminase (EC 2.6.1.17), encoded by WP_008621546.1.
- 2 S-Adenosyl-L-methionine + Coproporphyrinogen III + 2 NADPH + 2 Ferredoxin (oxidized form 4:2) → 2 CO2 + 2 5'-Deoxyadenosine + 2 H+ + 2 L-Methionine + 2 NADP+ + Protoporphyrinogen IX + 2 Ferredoxin (reduced form 4:2) in the cytosol. Oxygen Independent coproporphyrinogen-III oxidase, encoded by WP_008614068.1.
- H+ + NADH + 2 NADP+ + Ferredoxin (reduced form 4:2) → NAD+ + 2 NADPH + Ferredoxin (oxidized form 4:2) in the cytosol. Ferredoxin : nadp reductase, encoded by WP_008613851.1.

Genes: WP_008615132.1, WP_008614068.1, WP_008613364.1, WP_008614565.1, WP_008613851.1, WP_008620596.1, WP_008621857.1, WP_008619460.1, WP_008621364.1, WP_008614780.1, WP_008621546.1